Organism: Homo sapiens

Predicted complexes listed under this subunit:
[this subunit], CSTPP1 [hu.MAP]
[this subunit], NICN1, CSTPP1 [hu.MAP]
TPGS1, [this subunit], CSTPP1 [hu.MAP2]
TPGS2, [this subunit], NICN1, CSTPP1 [hu.MAP]

Subunit: LRRC49